Other glycan degradation - Echinicola soli
KEGG pathway echi00511
Organism: Echinicola soli (Prokaryotes > Bacteria > Bacteroidota > Echinicola)
Genes are placed on KEGG's reference pathway by orthology. The organism may not use every step.
Only part of this genome's gene assignments is listed here.
Class: Metabolism > Glycan biosynthesis and metabolism

Genes
* FKX85_02035: DUF4981 domain-containing protein [K01190; EC 3.2.1.23]
* FKX85_07850: glycoside hydrolase family 2 protein [K01190; EC 3.2.1.23]
* FKX85_07960: DUF4982 domain-containing protein [K01190; EC 3.2.1.23]
* FKX85_07965: DUF4982 domain-containing protein [K01190; EC 3.2.1.23]
* FKX85_08145: DUF4981 domain-containing protein [K01190; EC 3.2.1.23]
* FKX85_09080: glycoside hydrolase family 2 protein [K01190; EC 3.2.1.23]
* FKX85_10205: DUF4981 domain-containing protein [K01190; EC 3.2.1.23]
* FKX85_16980: glycoside hydrolase family 2 protein [K01190; EC 3.2.1.23]
* FKX85_19410: DUF4982 domain-containing protein [K01190; EC 3.2.1.23]
* FKX85_02460: alpha-L-fucosidase [K01206; EC 3.2.1.51]
* FKX85_05460: alpha-L-fucosidase [K01206; EC 3.2.1.51]
* FKX85_07400: alpha-L-fucosidase [K01206; EC 3.2.1.51]
* FKX85_10265: alpha-L-fucosidase [K01206; EC 3.2.1.51]
* FKX85_11145: alpha-L-fucosidase [K01206; EC 3.2.1.51]
* FKX85_18405: alpha-L-fucosidase [K01206; EC 3.2.1.51]
* FKX85_19015: N(4)-(beta-N-acetylglucosaminyl)-L-asparaginase [K01444; EC 3.5.1.26]
* FKX85_01005: beta-N-acetylhexosaminidase [K12373; EC 3.2.1.52]
* FKX85_05730: beta-N-acetylhexosaminidase [K12373; EC 3.2.1.52]
* FKX85_10275: beta-N-acetylhexosaminidase [K12373; EC 3.2.1.52]
* FKX85_10760: family 20 glycosylhydrolase [K12373; EC 3.2.1.52]
* FKX85_11460: family 20 glycosylhydrolase [K12373; EC 3.2.1.52]
* FKX85_19755: beta-N-acetylhexosaminidase [K12373; EC 3.2.1.52]
* FKX85_19770: family 20 glycosylhydrolase [K14459; EC 3.2.1.52]
* FKX85_05565: glycoside hydrolase family 95 protein [K15923; EC 3.2.1.51]
* FKX85_06735: glycoside hydrolase family 95 protein [K15923; EC 3.2.1.51]
* FKX85_08770: glycoside hydrolase family 95 protein [K15923; EC 3.2.1.51]
* FKX85_12205: glycoside hydrolase family 95 protein [K15923; EC 3.2.1.51]
* FKX85_15185: glycoside hydrolase family 95 protein [K15923; EC 3.2.1.51]
* FKX85_19335: glycoside hydrolase family 95 protein [K15923; EC 3.2.1.51]
